Mismatch repair - Cellulomonas chengniuliangii
KEGG pathway cche03430
Organism: Cellulomonas chengniuliangii (Prokaryotes > Bacteria > Actinomycetota > Cellulomonas)
Genes are placed on KEGG's reference pathway by orthology. The organism may not use every step.
Class: Genetic Information Processing > Replication and repair

Genes:
NP064_12930: ATP-dependent DNA helicase UvrD2 [K03657; EC 5.6.2.4]
NP064_12950: ATP-dependent helicase [K03657; EC 5.6.2.4]
pcrA (NP064_13230): DNA helicase PcrA [K03657; EC 5.6.2.4]
xseA (NP064_04310): exodeoxyribonuclease VII large subunit [K03601; EC 3.1.11.6]
NP064_04305: exodeoxyribonuclease VII small subunit [K03602; EC 3.1.11.6]
NP064_10855: single-stranded DNA-binding protein [K03111]
NP064_16430: single-stranded DNA-binding protein [K03111]
dnaE (NP064_09725): DNA polymerase III subunit alpha [K02337; EC 2.7.7.7]
dnaN (NP064_00010): DNA polymerase III subunit beta [K02338; EC 2.7.7.7]
NP064_14895: DNA polymerase III subunit gamma and tau [K02343; EC 2.7.7.7]
holA (NP064_05835): DNA polymerase III subunit delta [K02340; EC 2.7.7.7]
NP064_02415: DNA polymerase III subunit delta' [K02341; EC 2.7.7.7]
NP064_00625: exonuclease domain-containing protein [K02342; EC 2.7.7.7]
NP064_08890: DEDD exonuclease domain-containing protein [K02342; EC 2.7.7.7]
NP064_13350: exonuclease domain-containing protein [K02342; EC 2.7.7.7]
ligA (NP064_05185): NAD-dependent DNA ligase LigA [K01972; EC 6.5.1.2]
